Organism: Actinocorallia herbida. Proteins placed by automatic annotation (unreviewed entries).

Member: phosphogluconate dehydratase (EC 4.2.1.12). Genes: edd (EDD29_6914, A0A3N1D6R4)
  6-phospho-D-gluconate = 2-dehydro-3-deoxy-6-phospho-D-gluconate + H2O [RHEA:17277]

Pathway: Entner-Doudoroff pathway (carbohydrate metabolism) in Actinocorallia herbida.
